S-adenosylmethioninamine biosynthesis in Vreelandella sedimenti

Class: Amine and polyamine biosynthesis. Proteins placed by automatic annotation (unreviewed entries).

Sub-pathway: S-adenosylmethioninamine from S-adenosyl-L-methionine
Step 1 of 1: adenosylmethionine decarboxylase (EC 4.1.1.50). Genes: speD (HZU72_08245, A0A7Z0N6G1)
  S-adenosyl-L-methionine + H(+) = S-adenosyl 3-(methylsulfanyl)propylamine + CO2 [RHEA:15981]
